# Chromatin organisation > histone chaperone activities > histone chaperone (ASF1)

Organism: Salvia bowleyana
Source: MapMan bin assignment (PLAZA 5.0)

Genes assigned to this bin (3):
- SalBow3G0937
- SalBow3G0108
- SalBow8G1948

Identifier: 12.2.4
Parent bin: Chromatin organisation > histone chaperone activities
